Pentose phosphate pathway in Prauserella rugosa NRRL B 2295
Subsystem of EMBL GEMs Prauserella rugosa NRRL B 2295, a genome-scale metabolic model of Prauserella rugosa NRRL B 2295. It holds 10 reactions and 17 genes.
The model file names no subsystems; reactions are grouped by the subsystem or pathway that their identifiers have in BiGG, VMH, KEGG or MetaCyc, so a group may be only a fragment of its pathway.

reaction | equation | compartment | EC | gene rule | PMID
Glucose 6-phosphate dehydrogenase | D-Glucose 6-phosphate + Nicotinamide adenine dinucleotide phosphate <-> 6-phospho-D-glucono-1,5-lactone + H+ + Nicotinamide adenine dinucleotide phosphate - reduced | cytosol | 1.1.1.49 | WP_030530582.1 | -
6-phosphogluconolactonase | 6-phospho-D-glucono-1,5-lactone + H2O -> 6-Phospho-D-gluconate + H+ | cytosol | 3.1.1.31 | WP_030530584.1 | -
6-phosphogluconate dehydratase | 6-Phospho-D-gluconate -> 2-Dehydro-3-deoxy-D-gluconate 6-phosphate + H2O | cytosol | 4.2.1.12 | WP_030530430.1 or WP_036876878.1 | -
2-dehydro-3-deoxy-phosphogluconate aldolase | 2-Dehydro-3-deoxy-D-gluconate 6-phosphate -> Glyceraldehyde 3-phosphate + Pyruvate | cytosol | 4.1.2.55 | WP_030532959.1 or WP_030533004.1 or WP_084705595.1 | -
Transaldolase | Glyceraldehyde 3-phosphate + Sedoheptulose 7-phosphate <-> D-Erythrose 4-phosphate + D-Fructose 6-phosphate | cytosol | 2.2.1.2 | WP_030530580.1 | -
Transketolase | D-Erythrose 4-phosphate + D-Xylulose 5-phosphate <-> D-Fructose 6-phosphate + Glyceraldehyde 3-phosphate | cytosol | 2.2.1.1 | WP_030530579.1 or (WP_030531186.1 and WP_048808277.1) | -
Transketolase | Alpha-D-Ribose 5-phosphate + D-Xylulose 5-phosphate <-> Glyceraldehyde 3-phosphate + Sedoheptulose 7-phosphate | cytosol | 2.2.1.1 | WP_030530579.1 or (WP_030531186.1 and WP_048808277.1) | -
Phosphogluconate dehydrogenase | 6-Phospho-D-gluconate + Nicotinamide adenine dinucleotide phosphate -> CO2 + Nicotinamide adenine dinucleotide phosphate - reduced + D-Ribulose 5-phosphate | cytosol | 1.1.1.44 | WP_030532104.1 or WP_084705584.1 | -
Ribulose 5-phosphate 3-epimerase | D-Ribulose 5-phosphate <-> D-Xylulose 5-phosphate | cytosol | 5.1.3.1 | WP_084706076.1 | -
Ribose-5-phosphate isomerase | Alpha-D-Ribose 5-phosphate <-> D-Ribulose 5-phosphate | cytosol | 5.3.1.6 | WP_030530371.1 or WP_030531574.1 or WP_030534449.1 | -

Genes: WP_030532959.1, WP_030533004.1, WP_084705595.1, WP_030530430.1, WP_036876878.1, WP_030530582.1, WP_030532104.1, WP_084705584.1, WP_030530584.1, WP_084706076.1, WP_030530371.1, WP_030531574.1, WP_030534449.1, WP_030530580.1, WP_030530579.1, WP_030531186.1, WP_048808277.1